DTTP biosynthesis in Oceanithermus profundus DSM 14977

Class: Pyrimidine metabolism. Proteins placed by automatic annotation (unreviewed entries).

Member: thymidylate synthase (FAD) (EC 2.1.1.148). Genes: thyX (Ocepr_1015, E4U7M3), thyX (Ocepr_2273, E4UAT6)
  dUMP + (6R)-5,10-methylene-5,6,7,8-tetrahydrofolate + NADPH + H(+) = dTMP + (6S)-5,6,7,8-tetrahydrofolate + NADP(+) [RHEA:29043]
